DTTP biosynthesis in Candidatus Scalindua japonica

Class: Pyrimidine metabolism. Proteins placed by automatic annotation (unreviewed entries).

Member: thymidylate synthase (FAD) (EC 2.1.1.148). Genes: thyX (SCALIN_C04_0067, A0A286TUL4)
  dUMP + (6R)-5,10-methylene-5,6,7,8-tetrahydrofolate + NADPH + H(+) = dTMP + (6S)-5,6,7,8-tetrahydrofolate + NADP(+) [RHEA:29043]
